Organism: Flaviaestuariibacter flavus. Proteins placed by automatic annotation (unreviewed entries).

Sub-pathway: (S)-ureidoglycolate from allantoate (aminidohydrolase route)
Step 1 of 1: allantoicase (EC 3.5.3.4). Genes: alc (EPD60_00410, A0A4R1BPP9)
  allantoate + H2O = (S)-ureidoglycolate + urea [RHEA:11016]

Pathway: (S)-allantoin degradation (nitrogen metabolism) in Flaviaestuariibacter flavus.
